One subsystem of EMBL GEMs Tepidiphilus margaritifer DSM 15129, a genome-scale metabolic model of Tepidiphilus margaritifer DSM 15129: 23 reactions and 11 genes.
The model file names no subsystems; reactions are grouped by the subsystem or pathway that their identifiers have in BiGG, VMH, KEGG or MetaCyc, so a group may be only a fragment of its pathway.

1. Acetoacetate transport via proton symport
   Acetoacetate [extracellular space] + H+ [extracellular space] <-> Acetoacetate [cytosol] + H+ [cytosol]

2. Acetaldehyde reversible transport
   Acetaldehyde [extracellular space] <-> Acetaldehyde [cytosol]
   Genes: none (spontaneous)

3. L alanine reversible transport via proton symport
   L-Alanine [extracellular space] + H+ [extracellular space] <-> L-Alanine [cytosol] + H+ [cytosol]
   Genes: WP_028873865.1

4. Alanine-Sodium symporter
   L-Alanine [extracellular space] + Sodium [extracellular space] -> L-Alanine [cytosol] + Sodium [cytosol]
   Genes: WP_028873865.1

5. Aspartate transport via proton symport (2 H)
   L-Aspartate [extracellular space] + 2 H+ [extracellular space] -> L-Aspartate [cytosol] + 2 H+ [cytosol]
   Genes: WP_051240776.1

6. Benzoate transport (diffusion)
   Benzoate [extracellular space] <-> Benzoate [cytosol]
   Genes: none (spontaneous)

7. Lysine/Cadaverine antiporter
   1,5-Diaminopentane [cytosol] + H+ [extracellular space] + L-Lysine [extracellular space] -> H+ [cytosol] + L-Lysine [cytosol] + 1,5-Diaminopentane [extracellular space]

8. CO2 transporter via diffusion
   CO2 [extracellular space] <-> CO2 [cytosol]
   Genes: none (spontaneous)

9. Fumarate transport via proton symport (2 H)
   Fumarate [extracellular space] + 2 H+ [extracellular space] -> Fumarate [cytosol] + 2 H+ [cytosol]
   Genes: WP_051240776.1

10. Glycine reversible transport via proton symport
   Glycine [extracellular space] + H+ [extracellular space] <-> Glycine [cytosol] + H+ [cytosol]
   Genes: WP_028873865.1

11. Guanine reversible transport via proton symport
   Guanine [extracellular space] + H+ [extracellular space] -> Guanine [cytosol] + H+ [cytosol]

12. H2O transport via diffusion
   H2O [extracellular space] <-> H2O [cytosol]
   Genes: none (spontaneous)

13. H2St
   Hydrogen sulfide [extracellular space] <-> Hydrogen sulfide [cytosol]
   Genes: none (spontaneous)

14. Potassium reversible transport  via proton symport
   H+ [extracellular space] + Potassium [extracellular space] -> H+ [cytosol] + Potassium [cytosol]
   Genes: WP_051240746.1

15. Malate transport via proton symport (2 H)
   2 H+ [extracellular space] + L-Malate [extracellular space] -> 2 H+ [cytosol] + L-Malate [cytosol]
   Genes: WP_051240776.1

16. Nicotinic acid transport
   Nicotinate [extracellular space] -> Nicotinate [cytosol]

17. Sodium proton antiporter  HNA is 11
   Sodium [cytosol] + H+ [extracellular space] -> H+ [cytosol] + Sodium [extracellular space]
   Genes: WP_028873741.1 or WP_028873742.1 or WP_028873743.1 or WP_028873744.1 or WP_028873745.1 or WP_028873746.1

18. Ammonia reversible transport
   Ammonium [extracellular space] <-> Ammonium [cytosol]
   Genes: WP_028875423.1 (can also be spontaneous)

19. O2 transport  diffusion
   O2 [extracellular space] <-> O2 [cytosol]
   Genes: none (spontaneous)

20. Pantothenate reversible transport via proton symport
   H+ [extracellular space] + (R)-Pantothenate [extracellular space] <-> H+ [cytosol] + (R)-Pantothenate [cytosol]

21. Spermidine transport out via proton antiport
   Spermidine [cytosol] + H+ [extracellular space] -> H+ [cytosol] + Spermidine [extracellular space]
   Genes: WP_037989417.1

22. Succinate transport via proton symport (2 H)
   2 H+ [extracellular space] + Succinate [extracellular space] -> 2 H+ [cytosol] + Succinate [cytosol]
   Genes: WP_051240776.1

23. Xanthosine transport in via proton symport
   H+ [extracellular space] + Xanthosine [extracellular space] <-> H+ [cytosol] + Xanthosine [cytosol]

Genes: WP_028873865.1, WP_051240776.1, WP_051240746.1, WP_028873741.1, WP_028873742.1, WP_028873743.1, WP_028873744.1, WP_028873745.1, WP_028873746.1, WP_028875423.1, WP_037989417.1

Subsystem: Transport, extracellular